MapMan bin: Coenzyme metabolism > S-adenosyl methionine (SAM) cycle > S-adenosyl methionine synthetase
Species: Arabidopsis thaliana
Database: MapMan bin assignment (PLAZA 5.0)
Identifier: 7.3.1
Parent bin: Coenzyme metabolism > S-adenosyl methionine (SAM) cycle

Genes assigned to this bin (4):
- MAT3 (methionine adenosyltransferase 3)
- MTO3 (S-adenosylmethionine synthetase family protein)
- SAM-2 (S-adenosylmethionine synthetase 2)
- SAM1 (S-adenosylmethionine synthetase 1)
